Aromatic Acid Breakdown in Terracidiphilus gabretensis S55
Subsystem of EMBL GEMs Terracidiphilus gabretensis S55, a genome-scale metabolic model of Terracidiphilus gabretensis S55. It holds 3 reactions and 3 genes.
The model file names no subsystems; reactions are grouped by the subsystem or pathway that their identifiers have in BiGG, VMH, KEGG or MetaCyc, so a group may be only a fragment of its pathway.

reaction | equation | compartment | EC | gene rule | PMID
3HOXPACt2pp: HPA permease | H+ [periplasm] + 3 Hydroxyphenylacetic acid [periplasm] => H+ [cytosol] + 3 Hydroxyphenylacetic acid [cytosol] | several | - | WP_058186320.1 or WP_082661979.1 | -
3HPAOX: HPA monooxygenase | H+ + Nicotinamide adenine dinucleotide - reduced + O2 + 3 Hydroxyphenylacetic acid => H2O + Nicotinamide adenine dinucleotide + 3-4-Dihydroxyphenylacetate | cytosol | 1.14.14.9 | - | -
PACt1: Phenylacetic acid transport via outer membrane porin | Phenylacetic acid [extracellular space] <=> Phenylacetic acid [periplasm] | several | - | WP_082661560.1 | -